Glycolysis in Alteribacter keqinensis

Class: Carbohydrate degradation. Proteins placed by automatic annotation (unreviewed entries).

Sub-pathway: D-glyceraldehyde 3-phosphate and glycerone phosphate from D-glucose
Step 2 of 4: glucose-6-phosphate isomerase (EC 5.3.1.9). Genes: pgi (EBO34_11430, A0A3M7TYZ2)
  alpha-D-glucose 6-phosphate = beta-D-fructose 6-phosphate [RHEA:11816]
Step 3 of 4: 6-phosphofructokinase (EC 2.7.1.11). Genes: pfkA (EBO34_00725, A0A3M7TY37), pfkA (EBO34_10485, A0A3M7U0X0)
  beta-D-fructose 6-phosphate + ATP = beta-D-fructose 1,6-bisphosphate + ADP + H(+) [RHEA:16109]

Sub-pathway: D-glyceraldehyde 3-phosphate from glycerone phosphate
Step 1 of 1: triose-phosphate isomerase (EC 5.3.1.1). Genes: tpiA (EBO34_12260, A0A3M7TR52)
  D-glyceraldehyde 3-phosphate = dihydroxyacetone phosphate [RHEA:18585]

Sub-pathway: pyruvate from D-glyceraldehyde 3-phosphate
Step 2 of 5: phosphoglycerate kinase (EC 2.7.2.3). Genes: pgk (EBO34_12265, A0A3M7TQ12)
  (2R)-3-phosphoglycerate + ATP = (2R)-3-phospho-glyceroyl phosphate + ADP [RHEA:14801]
Step 3 of 5: phosphoglycerate mutase (2,3-diphosphoglycerate-dependent) (EC 5.4.2.11); phosphoglycerate mutase (2,3-diphosphoglycerate-independent) (EC 5.4.2.12). Genes: gpmI (EBO34_12255, A0A3M7TQQ5)
  (2R)-2-phosphoglycerate = (2R)-3-phosphoglycerate [RHEA:15901]
Step 4 of 5: phosphopyruvate hydratase (EC 4.2.1.11). Genes: eno (EBO34_12250, A0A3M7TPM5)
  (2R)-2-phosphoglycerate = phosphoenolpyruvate + H2O [RHEA:10164]
Step 5 of 5: pyruvate kinase (EC 2.7.1.40). Genes: pyk (EBO34_10480, A0A3M7TZZ4)
  pyruvate + ATP = phosphoenolpyruvate + ADP + H(+) [RHEA:18157]
